One subsystem of 16bestgem Ascophyllum nodosum MALE, a genome-scale metabolic model of Ascophyllum nodosum: 7 reactions and 42 genes.

reaction | equation | compartment | EC | gene rule | PMID
(S)-Malate:NADP+ oxidoreductase(oxaloacetate-decarboxylating) | (S)-malate + NAD+ → NADH + pyruvate + CO2 | cytosol | - | (A_nodosum_M_contig186_39_1) or (A_nodosum_M_contig1476_2_1) or (A_nodosum_M_contig3221_18_2) or (A_nodosum_M_contig339_28_1) | -
pyruvate dehydrogenase (NAD+) | CoA + pyruvate + NAD+ → acetyl-CoA + CO2 + NADH | cytosol | - | (A_nodosum_M_contig1906_20_2 and A_nodosum_M_contig11337_1_1) or (A_nodosum_M_contig1382_32_1) or (A_nodosum_M_contig492_21_5) or (A_nodosum_M_contig10_7_1) or (A_nodosum_M_contig254_40_2) | -
(S)-Malate hydro-lyase | (S)-malate ⇌ fumarate + H2O | cytosol | - | (A_nodosum_M_contig304_68_2) or (A_nodosum_M_contig209_44_1) or (A_nodosum_M_contig789_10_2) | -
succinate dehydrogenase (ubiquinone) | a rhodoquinol + fumarate → a rhodoquinone + succinate | cytosol | - | (A_nodosum_M_contig886_19_1) or (A_nodosum_M_contig50_77_2) or (A_nodosum_M_contig880_10_1) or (A_nodosum_M_contig512_17_1) or (A_nodosum_M_contig469_20_1) | -
Succinate:CoA ligase (ADP-forming) | succinate + ATP + CoA ⇌ ADP + succinyl-CoA + phosphate | cytosol | - | (A_nodosum_M_contig1684_7_4) or (A_nodosum_M_contig62_1_2) | -
(R)-2-Methyl-3-oxopropanoyl-CoA CoA-carbonylmutase | (R)-methylmalonyl-CoA ⇌ succinyl-CoA | cytosol | - | (A_nodosum_M_contig1222_8_2) or (A_nodosum_M_contig104_35_5) or (A_nodosum_M_contig358_3_1) or (A_nodosum_M_contig3_69_10) or (A_nodosum_M_contig2591_7_1 and A_nodosum_M_contig2591_4_1) or (A_nodosum_M_contig249_25_4) or (A_nodosum_M_contig105_27_1) or (A_nodosum_M_contig101_47_2) or (A_nodosum_M_contig19_116_1) | -
Propanoyl-CoA:carbon-dioxide ligase (ADP-forming) | ATP + propanoyl-CoA + hydrogencarbonate ⇌ H+ + (S)-methylmalonyl-CoA + phosphate + ADP | cytosol | - | (A_nodosum_M_contig1317_2_1) or (A_nodosum_M_contig6781_1_1 and A_nodosum_M_contig642_31_1) or (A_nodosum_M_contig472_30_1) or (A_nodosum_M_contig6781_1_1) or (A_nodosum_M_contig1249_1_1 and A_nodosum_M_contig1385_7_1 and A_nodosum_M_contig111_24_2 and A_nodosum_M_contig78_26_1) or (A_nodosum_M_contig642_31_1) or (A_nodosum_M_contig54_4_5) or (A_nodosum_M_contig93_43_1) or (A_nodosum_M_contig1377_3_3) or (A_nodosum_M_contig472_30_1 and A_nodosum_M_contig445_49_4) | -

Subsystem: anaerobic energy metabolism (invertebrates, mitochondrial)